Organism: Veillonella dispar ATCC 17748. Proteins placed by automatic annotation (unreviewed entries).

Sub-pathway: CDP-diacylglycerol from sn-glycerol 3-phosphate
Step 3 of 3: phosphatidate cytidylyltransferase (EC 2.7.7.41). Genes: cdsA (VEIDISOL_01227, C4FR09)
  a 1,2-diacyl-sn-glycero-3-phosphate + CTP + H(+) = a CDP-1,2-diacyl-sn-glycerol + diphosphate [RHEA:16229]

Pathway: CDP-diacylglycerol biosynthesis (phospholipid metabolism) in Veillonella dispar ATCC 17748.
